A KEGG organism pathway
Organism: Salinispira pacifica (Prokaryotes > Bacteria > Spirochaetota > Salinispira)
Projected from a reference pathway through KEGG orthologs, so not all of it need apply to this organism.

[Reaction sequence 1]
1. Pyruvate + Thiamin diphosphate => 2-(alpha-Hydroxyethyl)thiamine diphosphate. Pyruvate + Thiamin diphosphate <=> 2-(alpha-Hydroxyethyl)thiamine diphosphate + CO2 (R00014, EC 1.2.4.1). Catalysed by pyruvate dehydrogenase E1 component subunit alpha: L21SP2_2179; pyruvate dehydrogenase E1 component subunit beta: L21SP2_2178.
2. 2-(alpha-Hydroxyethyl)thiamine diphosphate + Enzyme N6-(lipoyl)lysine <=> [Dihydrolipoyllysine-residue acetyltransferase] S-acetyldihydrolipoyllysine + Thiamin diphosphate (R03270, EC 1.2.4.1). Catalysed by pyruvate dehydrogenase E1 component subunit alpha: L21SP2_2179; pyruvate dehydrogenase E1 component subunit beta: L21SP2_2178.
3. [Dihydrolipoyllysine-residue acetyltransferase] S-acetyldihydrolipoyllysine => Acetyl-CoA + Enzyme N6-(dihydrolipoyl)lysine. Acetyl-CoA + Enzyme N6-(dihydrolipoyl)lysine <=> CoA + [Dihydrolipoyllysine-residue acetyltransferase] S-acetyldihydrolipoyllysine (R02569, EC 2.3.1.12). Catalysed by pyruvate dehydrogenase E2 component (dihydrolipoyllysine-residue acetyltransferase): L21SP2_2177.
Alternative to steps 1-3: Pyruvate => Acetyl-CoA. Pyruvate + CoA + NAD+ <=> Acetyl-CoA + CO2 + NADH + H+ (R00209, EC 1.2.1.104). Catalysed by pyruvate dehydrogenase E1 component subunit alpha: L21SP2_2179; pyruvate dehydrogenase E1 component subunit beta: L21SP2_2178; dihydrolipoyl dehydrogenase: L21SP2_2176, L21SP2_2871; pyruvate dehydrogenase E2 component (dihydrolipoyllysine-residue acetyltransferase): L21SP2_2177. Alternatively: 2 Reduced ferredoxin + Acetyl-CoA + CO2 + 2 H+ <=> 2 Oxidized ferredoxin + Pyruvate + CoA (R01196, EC 1.2.7.1). Catalysed by pyruvate-ferredoxin/flavodoxin oxidoreductase: L21SP2_2933. Alternatively: Pyruvate + CoA + Oxidized flavodoxin <=> Acetyl-CoA + CO2 + Reduced flavodoxin (R10866, EC 1.2.8.1). Catalysed by pyruvate-ferredoxin/flavodoxin oxidoreductase: L21SP2_2933.
4. Enzyme N6-(dihydrolipoyl)lysine <=> Enzyme N6-(lipoyl)lysine. Enzyme N6-(dihydrolipoyl)lysine + NAD+ <=> Enzyme N6-(lipoyl)lysine + NADH + H+ (R07618, EC 1.8.1.4). Catalysed by dihydrolipoyl dehydrogenase: L21SP2_2176, L21SP2_2871.

[Reaction sequence 2]
1. Glycine + Lipoylprotein <=> [Protein]-S8-aminomethyldihydrolipoyllysine + CO2 (R03425, EC 1.4.4.2). Catalysed by glycine cleavage system P protein (glycine dehydrogenase) subunit 1: L21SP2_0012; glycine cleavage system P protein (glycine dehydrogenase) subunit 2: L21SP2_0013.
2. [Protein]-S8-aminomethyldihydrolipoyllysine + Tetrahydrofolate <=> Dihydrolipoylprotein + 5,10-Methylenetetrahydrofolate + Ammonia (R04125, EC 2.1.2.10). Catalysed by glycine cleavage system T protein (aminomethyltransferase): L21SP2_0010.
3. Dihydrolipoylprotein <=> Lipoylprotein. Dihydrolipoylprotein + NAD+ <=> Lipoylprotein + NADH + H+ (R03815, EC 1.8.1.4). Catalysed by dihydrolipoyl dehydrogenase: L21SP2_2176, L21SP2_2871.
4. From the substrate of step 2: Glycine + Tetrahydrofolate => Ammonia + 5,10-Methylenetetrahydrofolate. Glycine + Tetrahydrofolate + NAD+ <=> 5,10-Methylenetetrahydrofolate + Ammonia + CO2 + NADH + H+ (R01221, EC 1.4.1.27). Catalysed by glycine cleavage system P protein (glycine dehydrogenase) subunit 1: L21SP2_0012; glycine cleavage system P protein (glycine dehydrogenase) subunit 2: L21SP2_0013; dihydrolipoyl dehydrogenase: L21SP2_2176, L21SP2_2871; glycine cleavage system T protein (aminomethyltransferase): L21SP2_0010; glycine cleavage system H protein: L21SP2_0011.

[Reaction sequence 3 (genes listed for only part of it)]
1. Octanoyl-[acp] => [Lipoyl-carrier protein E2]-N6-octanoyl-L-lysine. Reaction R12427. No gene is listed for this step.
2. [Lipoyl-carrier protein E2]-N6-octanoyl-L-lysine => Enzyme N6-(dihydrolipoyl)lysine. [Lipoyl-carrier protein E2]-N6-octanoyl-L-lysine + [Fe-S] cluster scaffold protein carrying a [4Fe-4S]2+ cluster + 2 S-Adenosyl-L-methionine + 2 Reduced [2Fe-2S] ferredoxin + 8 H+ <=> Enzyme N6-(dihydrolipoyl)lysine + [Fe-S] cluster scaffold protein + 2 Hydrogen sulfide + 4 Fe2+ + 2 L-Methionine + 2 5'-Deoxyadenosine + 2 Oxidized [2Fe-2S] ferredoxin (R12423, EC 2.8.1.8). Catalysed by lipoyl synthase: L21SP2_2614.
3. From the substrate of step 1: Octanoyl-[acp] => [Glycine cleavage system H]-N6-octanoyl-L-lysine. Reaction R12428. No gene is listed for this step.
4. [Glycine cleavage system H]-N6-octanoyl-L-lysine => Dihydrolipoylprotein. [Glycine cleavage system H]-N6-octanoyl-L-lysine + [Fe-S] cluster scaffold protein carrying a [4Fe-4S]2+ cluster + 2 S-Adenosyl-L-methionine + 2 Reduced [2Fe-2S] ferredoxin + 8 H+ <=> Dihydrolipoylprotein + [Fe-S] cluster scaffold protein + 2 Hydrogen sulfide + 4 Fe2+ + 2 L-Methionine + 2 5'-Deoxyadenosine + 2 Oxidized [2Fe-2S] ferredoxin (R12424, EC 2.8.1.8). Catalysed by lipoyl synthase: L21SP2_2614.

[Further reactions]
2-Oxoglutarate + Thiamin diphosphate => 3-Carboxy-1-hydroxypropyl-ThPP. 2-Oxoglutarate + Thiamin diphosphate <=> 3-Carboxy-1-hydroxypropyl-ThPP + CO2 (R00621, EC 1.2.4.2). Catalysed by 2-oxoglutarate dehydrogenase E1 component: L21SP2_2873.
3-Carboxy-1-hydroxypropyl-ThPP + Enzyme N6-(lipoyl)lysine <=> [Dihydrolipoyllysine-residue succinyltransferase] S-succinyldihydrolipoyllysine + Thiamin diphosphate (R03316, EC 1.2.4.2). Catalysed by 2-oxoglutarate dehydrogenase E1 component: L21SP2_2873.
[Dihydrolipoyllysine-residue succinyltransferase] S-glutaryldihydrolipoyllysine => Enzyme N6-(dihydrolipoyl)lysine + Glutaryl-CoA. Glutaryl-CoA + Enzyme N6-(dihydrolipoyl)lysine <=> CoA + [Dihydrolipoyllysine-residue succinyltransferase] S-glutaryldihydrolipoyllysine (R02571, EC 2.3.1.61). Catalysed by 2-oxoglutarate dehydrogenase E2 component (dihydrolipoamide succinyltransferase): L21SP2_2872.
[Dihydrolipoyllysine-residue succinyltransferase] S-succinyldihydrolipoyllysine => Succinyl-CoA + Enzyme N6-(dihydrolipoyl)lysine. Succinyl-CoA + Enzyme N6-(dihydrolipoyl)lysine <=> CoA + [Dihydrolipoyllysine-residue succinyltransferase] S-succinyldihydrolipoyllysine (R02570, EC 2.3.1.61). Catalysed by 2-oxoglutarate dehydrogenase E2 component (dihydrolipoamide succinyltransferase): L21SP2_2872.
(R)-Lipoate => Lipoyl-AMP. ATP + (R)-Lipoate <=> Diphosphate + Lipoyl-AMP (R07770, EC 6.3.1.20). Catalysed by lipoate---protein ligase: L21SP2_2181.
Octanoic acid => [Lipoyl-carrier protein E2]-N6-octanoyl-L-lysine. ATP + Octanoic acid + Lipoyl-carrier protein E2 <=> [Lipoyl-carrier protein E2]-N6-octanoyl-L-lysine + AMP + Diphosphate (R12429, EC 6.3.1.20). Catalysed by lipoate---protein ligase: L21SP2_2181.
(R)-Lipoate => Lipoylprotein. ATP + (R)-Lipoate + Glycine cleavage system H <=> Lipoylprotein + AMP + Diphosphate (R12433, EC 6.3.1.20). Catalysed by lipoate---protein ligase: L21SP2_2181.
Dihydrolipoate => Dihydrolipoyl-AMP. ATP + Dihydrolipoate <=> Dihydrolipoyl-AMP + Diphosphate (R12434). Catalysed by lipoate---protein ligase: L21SP2_2181.
(R)-Lipoate => Enzyme N6-(lipoyl)lysine. ATP + (R)-Lipoate + Lipoyl-carrier protein E2 <=> Enzyme N6-(lipoyl)lysine + AMP + Diphosphate (R12449, EC 6.3.1.20). Catalysed by lipoate---protein ligase: L21SP2_2181.

This pathway is Lipoic acid metabolism - Salinispira pacifica.
KEGG pathway slr00785
Class: Metabolism > Metabolism of cofactors and vitamins

[Modules complete in this genome]
Glycine cleavage system (M00621)
Pyruvate oxidation, pyruvate => acetyl-CoA (M00307)
